Long-term potentiation - Sorex araneus (European shrew)
KEGG pathway sara04720
Organism: Sorex araneus (European shrew) (Eukaryotes > Animals > Mammals > Eulipotyphla)
Derived from the reference map by orthology, which does not show that the pathway is active here.
Class: Organismal Systems > Nervous system

Hippocampal long-term potentiation (LTP), a long-lasting increase in synaptic efficacy, is the molecular basis for learning and memory. Tetanic stimulation of afferents in the CA1 region of the hippocampus induces glutamate release and activation of glutamate receptors in dendritic spines. A large increase in [Ca2+]i resulting from influx through NMDA receptors leads to constitutive activation of CaM kinase II (CaM KII) . Constitutively active CaM kinase II phosphorylates AMPA receptors, resulting in potentiation of the ionic conductance of AMPA receptors. Early-phase LTP (E-LTP) expression is due, in part, to this phosphorylation of the AMPA receptor. It is hypothesized that postsynaptic Ca2+ increases generated through NMDA receptors activate several signal transduction pathways including the Erk/MAP kinase and cAMP regulatory pathways. The convergence of these pathways at the level of the CREB/CRE transcriptional pathway may increase expression of a family of genes required for late-phase LTP (L-LTP).

[Interactions and regulation (reference wiring, genes placed by orthology)]
* L-Glutamate activates GRIA1/GRIA2, GRIN1 group (GRIN1, GRIN2A, GRIN2B, GRIN2C, GRIN2D) and GRM1/GRM5.
* GRIA1/GRIA2 acts indirectly on GRIN1 group.
* GRIN1 group is linked to CALM1 group (CALM1, CALML3, CALML5, CALML4, CALM2, CALM3, 101543973 [CALM]) via Calcium cation.
* CALM1 group is linked to CACNA1C and ITPR1/ITPR2/ITPR3 via Calcium cation.
* CALM1 group activates PPP3CB group (PPP3CB, PPP3CC, PPP3CA, PPP3R1, PPP3R2), ADCY1/ADCY8, CAMK2A group (CAMK2A, CAMK2G, CAMK2B, CAMK2D), HRAS/KRAS/NRAS and CAMK4.
* ADCY1/ADCY8 is linked to PRKACB group (PRKACB, PRKACA, 101546696 [PKA], 101554719 [PKA]) and RAPGEF3 via 3',5'-Cyclic AMP.
* RAPGEF3 activates RAP1A/RAP1B.
* RAP1A/RAP1B activates BRAF/RAF1/ARAF.
* BRAF/RAF1/ARAF activates MAP2K1/MAP2K2.
* MAP2K1/MAP2K2 activates MAPK3/MAPK1/101541587 [ERK].
* MAPK3/MAPK1/101541587 [ERK] activates RPS6KA1 group (RPS6KA1, RPS6KA6, RPS6KA2, RPS6KA3).
* RPS6KA1 group activates ATF4 by phosphorylation.
* PRKACB group activates RAP1A/RAP1B and MAPK3/MAPK1/101541587 [ERK].
* PRKACB group activates GRIA1/GRIA2 and PPP1R1A by phosphorylation.
* PPP1R1A inhibits PPP1CB group (PPP1CB, PPP1CA, 101536910 [PPP1C], 101538700 [PPP1C]).
* PPP1CB group inhibits CAMK2A group.
* CAMK2A group activates GRM1/GRM5.
* CAMK2A group activates GRIA1/GRIA2 by phosphorylation.
* CAMK2A group acts indirectly on MAPK3/MAPK1/101541587 [ERK].
* GRM1/GRM5 activates GNAQ.
* GNAQ activates PLCB2 group (PLCB2, PLCB4, PLCB1, PLCB3).
* PLCB2 group is linked to PRKCA/PRKCB/PRKCG via Diacylglycerol.
* PLCB2 group is linked to ITPR1/ITPR2/ITPR3 via D-myo-Inositol 1,4,5-trisphosphate.
* PRKCA/PRKCB/PRKCG acts indirectly on GRIN1 group.
* PPP3CB group inhibits PPP1R1A.
* HRAS/KRAS/NRAS activates BRAF/RAF1/ARAF.
* CAMK4 activates EP300/CREBBP by phosphorylation.
* EP300/CREBBP binds ATF4.

[Genes]
* GRIA1 (101553613): glutamate receptor 1 [K05197]
* GRIA2 (101537905): glutamate receptor 2 isoform X1 [K05198]
* ADCY1 (101557843): adenylate cyclase type 1 [K08041; EC 4.6.1.1]
* ADCY8 (101550559): adenylate cyclase type 8 isoform X1 [K08048; EC 4.6.1.1]
* PRKACB (101539926): cAMP-dependent protein kinase catalytic subunit beta isoform X1 [K04345; EC 2.7.11.11]
* PRKACA (101555578): cAMP-dependent protein kinase catalytic subunit alpha isoform X1 [K04345; EC 2.7.11.11]
* 101546696: protein kinase A [K04345; EC 2.7.11.11]
* 101554719: protein kinase A [K04345; EC 2.7.11.11]
* PPP1R1A (101548360): protein phosphatase 1 regulatory subunit 1A [K08050]
* PPP1CB (101548002): serine/threonine-protein phosphatase PP1-beta catalytic subunit [K06269; EC 3.1.3.16]
* 101536910: serine/threonine-protein phosphatase PP1-like [K06269; EC 3.1.3.16]
* 101538700: serine/threonine-protein phosphatase PP1 isozyme 7-like [K06269; EC 3.1.3.16]
* PPP1CA (101551866): serine/threonine-protein phosphatase PP1-alpha catalytic subunit [K06269; EC 3.1.3.16]
* CAMK2A (101545625): calcium/calmodulin-dependent protein kinase type II subunit alpha isoform X1 [K04515; EC 2.7.11.17]
* CAMK2G (101542258): calcium/calmodulin-dependent protein kinase type II subunit gamma [K04515; EC 2.7.11.17]
* CAMK2B (101549665): calcium/calmodulin-dependent protein kinase type II subunit beta isoform X1 [K04515; EC 2.7.11.17]
* CAMK2D (101549827): calcium/calmodulin-dependent protein kinase type II subunit delta isoform X1 [K04515; EC 2.7.11.17]
* RAPGEF3 (101540127): rap guanine nucleotide exchange factor 3 [K08014]
* RAP1A (101543770): ras-related protein Rap-1A [K04353]
* RAP1B (101545287): ras-related protein Rap-1b isoform X1 [K07836]
* PPP3CB (101557366): serine/threonine-protein phosphatase 2B catalytic subunit beta isoform isoform X1 [K04348; EC 3.1.3.16]
* PPP3CC (101558512): serine/threonine-protein phosphatase 2B catalytic subunit gamma isoform [K04348; EC 3.1.3.16]
* PPP3CA (101555223): serine/threonine-protein phosphatase 2B catalytic subunit alpha isoform [K04348; EC 3.1.3.16]
* PPP3R1 (101556800): calcineurin subunit B type 1 [K06268]
* PPP3R2 (101541742): calcineurin subunit B type 2 [K06268]
* GRIN1 (101558347): glutamate receptor ionotropic, NMDA 1 [K05208]
* GRIN2A (101552794): glutamate receptor ionotropic, NMDA 2A isoform X1 [K05209]
* GRIN2B (101542767): glutamate receptor ionotropic, NMDA 2B [K05210]
* GRIN2C (101541195): glutamate receptor ionotropic, NMDA 2C [K05211]
* GRIN2D (101557019): glutamate receptor ionotropic, NMDA 2D [K05212]
* CACNA1C (101557862): voltage-dependent L-type calcium channel subunit alpha-1C isoform X3 [K04850]
* CALM1 (101554401): calmodulin isoform X1 [K02183]
* CALML3 (101552535): calmodulin-like protein 3 [K02183]
* CALML5 (101545302): calmodulin-like protein 5 [K02183]
* CALML4 (101546941): calmodulin-like protein 4 [K02183]
* CALM2 (101541555): calmodulin [K02183]
* 101543973: calmodulin-like [K02183]
* CALM3 (101559307): calmodulin [K02183]
* EP300 (101542504): histone acetyltransferase p300 [K04498; EC 2.3.1.48]
* CREBBP (101558222): CREB-binding protein [K04498; EC 2.3.1.48]
* ATF4 (101539159): cyclic AMP-dependent transcription factor ATF-4 [K04374]
* CAMK4 (101540320): calcium/calmodulin-dependent protein kinase type IV [K05869; EC 2.7.11.17]
* HRAS (101546777): GTPase HRas [K02833]
* KRAS (101557531): GTPase KRas isoform X1 [K07827]
* NRAS (101559343): GTPase NRas [K07828]
* ARAF (101554406): serine/threonine-protein kinase A-Raf [K08845; EC 2.7.11.1]
* BRAF (101550676): serine/threonine-protein kinase B-raf [K04365; EC 2.7.11.1]
* RAF1 (101545329): RAF proto-oncogene serine/threonine-protein kinase isoform X1 [K04366; EC 2.7.11.1]
* MAP2K1 (101550720): dual specificity mitogen-activated protein kinase kinase 1 [K04368; EC 2.7.12.2]
* MAP2K2 (101555057): dual specificity mitogen-activated protein kinase kinase 2 [K04369; EC 2.7.12.2]
* MAPK3 (101559341): mitogen-activated protein kinase 3 isoform X1 [K04371; EC 2.7.11.24]
* 101541587: mitogen-activated protein kinase 1-like [K04371; EC 2.7.11.24]
* MAPK1 (101545848): mitogen-activated protein kinase 1 isoform X1 [K04371; EC 2.7.11.24]
* RPS6KA1 (101556141): ribosomal protein S6 kinase alpha-1 isoform X1 [K04373; EC 2.7.11.1]
* RPS6KA6 (101553174): ribosomal protein S6 kinase alpha-6 [K04373; EC 2.7.11.1]
* RPS6KA2 (101550725): ribosomal protein S6 kinase alpha-2 isoform X1 [K04373; EC 2.7.11.1]
* RPS6KA3 (101543585): ribosomal protein S6 kinase alpha-3 isoform X6 [K04373; EC 2.7.11.1]
* ITPR1 (101556467): inositol 1,4,5-trisphosphate receptor type 1 isoform X1 [K04958]
* ITPR2 (101556630): inositol 1,4,5-trisphosphate receptor type 2 [K04959]
* ITPR3 (101555935): inositol 1,4,5-trisphosphate receptor type 3 [K04960]
* PRKCA (101551961): protein kinase C alpha type [K02677; EC 2.7.11.13]
* PRKCB (101547658): protein kinase C beta type isoform X2 [K19662; EC 2.7.11.13]
* PRKCG (101539279): protein kinase C gamma type isoform X1 [K19663; EC 2.7.11.13]
* GRM1 (101542044): metabotropic glutamate receptor 1 isoform X1 [K04603]
* GRM5 (101558999): metabotropic glutamate receptor 5 isoform X1 [K04604]
* GNAQ (101557809): guanine nucleotide-binding protein G(q) subunit alpha [K04634]
* PLCB2 (101551223): 1-phosphatidylinositol 4,5-bisphosphate phosphodiesterase beta-2 [K05858; EC 3.1.4.11]
* PLCB4 (101546811): 1-phosphatidylinositol 4,5-bisphosphate phosphodiesterase beta-4 isoform X1 [K05858; EC 3.1.4.11]
* PLCB1 (101547690): 1-phosphatidylinositol 4,5-bisphosphate phosphodiesterase beta-1 isoform X1 [K05858; EC 3.1.4.11]
* PLCB3 (101559179): 1-phosphatidylinositol 4,5-bisphosphate phosphodiesterase beta-3 [K05858; EC 3.1.4.11]

[Compounds on the reference map, across all species]
L-Glutamate; Calcium cation; Diacylglycerol; Magnesium cation; 3',5'-Cyclic AMP; D-myo-Inositol 1,4,5-trisphosphate; Sodium cation

[Related pathways]
* MAPK signaling pathway; Calcium signaling pathway; Glutamatergic synapse
